One subsystem of ihGlycopastoris (YeastsModels), a genome-scale metabolic model of Komagataella phaffii GS115: 32 reactions and 39 genes.

1. Ethanol:NAD+ oxidoreductase
   NAD+_C21H27N7O14P2 + Ethanol_C2H6O <=> H+_H + NADH_C21H29N7O14P2 + Acetaldehyde_C2H4O  (mitochondrion)
   Genes: PAS_chr2-1_0472

2. Acetaldehyde:NAD+ oxidoreductase
   NAD+_C21H27N7O14P2 + H2O_H2O + Acetaldehyde_C2H4O => H+_H + NADH_C21H29N7O14P2 + Acetate_C2H4O2  (mitochondrion)
   Genes: (PAS_chr3_0987) or (PAS_chr4_0043) or (PAS_chr4_0470) or (PAS_chr2-1_0506)

3. (S)-malate:NAD+ oxidoreductase (decarboxylating)
   NAD+_C21H27N7O14P2 + (S)-Malate_C4H6O5 => Pyruvate_C3H4O3 + H+_H + CO2_CO2 + NADH_C21H29N7O14P2  (mitochondrion)
   Genes: PAS_chr3_0181

4. pyruvate:thiamin diphosphate acetaldehydetransferase
   Pyruvate_C3H4O3 + Thiamin diphosphate_C12H19N4O7P2S => 2-(alpha-Hydroxyethyl)thiamine diphosphate_C14H23N4O8P2S + CO2_CO2  (mitochondrion)
   Genes: PAS_chr1-1_0050 and PAS_chr1-1_0202 and PAS_chr1-4_0593 and PAS_chr2-2_0294

5. pyruvate dehydrogenase (acetyl-transferring)
   2-(alpha-Hydroxyethyl)thiamine diphosphate_C14H23N4O8P2S + Enzyme N6-(lipoyl)lysine_C8H14NOS2R => Thiamin diphosphate_C12H19N4O7P2S + [Dihydrolipoyllysine-residue acetyltransferase] S-acetyldihydrolipoyllysine_C10H18NO2S2R  (mitochondrion)
   Genes: PAS_chr1-1_0050 and PAS_chr1-1_0202 and PAS_chr1-4_0593 and PAS_chr2-2_0294

6. acetyl-CoA:enzyme N6-(dihydrolipoyl)lysine S-acetyltransferase
   [Dihydrolipoyllysine-residue acetyltransferase] S-acetyldihydrolipoyllysine_C10H18NO2S2R + CoA_C21H36N7O16P3S => Acetyl-CoA_C23H38N7O17P3S + Enzyme N6-(dihydrolipoyl)lysine_C8H16NOS2R  (mitochondrion)
   Genes: PAS_chr1-1_0050 and PAS_chr1-1_0202 and PAS_chr1-4_0593 and PAS_chr2-2_0294

7. acetyl-CoA:2-oxoglutarate C-acetyltransferase
   Acetyl-CoA_C23H38N7O17P3S + H2O_H2O + 2-Oxoglutarate_C5H6O5 => CoA_C21H36N7O16P3S + Homocitrate_C7H10O7  (mitochondrion)
   Genes: (PAS_chr1-4_0421) or (PAS_chr1-1_0313)

8. Acetyl-CoA:carnitine O-acetyltransferase
   CoA_C21H36N7O16P3S + O-Acetylcarnitine_C9H17NO4 => Acetyl-CoA_C23H38N7O17P3S + Carnitine_C7H16NO3  (mitochondrion)
   Genes: PAS_chr2-2_0355

9. Acetyl-CoA:carbon-dioxide ligase (ADP-forming)
   CO2_CO2 + Acetyl-CoA_C23H38N7O17P3S + ATP_C10H16N5O13P3 => ADP_C10H15N5O10P2 + Orthophosphate_H3O4P + Malonyl-CoA_C24H38N7O19P3S  (mitochondrion)

10. pyruvate:pyruvate acetaldehydetransferase (decarboxylating);
   2 Pyruvate_C3H4O3 => CO2_CO2 + 2-Acetolactate_C5H8O4  (mitochondrion)
   Genes: PAS_chr2-1_0864 and PAS_chr4_0228

11. (S)-Lactate:ferricytochrome-c 2-oxidoreductase
   (S)-Lactate_C3H6O3 [cytosol] + 2 Ferricytochrome c_C42H44FeN8O8S2R4 [mitochondrion] => 2 H+_H [cytosol] + Pyruvate_C3H4O3 [cytosol] + 2 Ferrocytochrome c_C42H44FeN8O8S2R4 [mitochondrion]
   Genes: (PAS_chr4_0272) or (PAS_chr4_0018)

12. Ethanol:NAD+ oxidoreductase
   NAD+_C21H27N7O14P2 + Ethanol_C2H6O <=> NADH_C21H29N7O14P2 + H+_H + Acetaldehyde_C2H4O  (cytosol)
   Genes: (PAS_chr3_0006) or (PAS_chr1-1_0357) or (PAS_chr4_0576)

13. Lactaldehyde:NAD+ 1-oxidoreductase
   NADH_C21H29N7O14P2 + H+_H + Methylglyoxal_C3H4O2 => NAD+_C21H27N7O14P2 + Lactaldehyde_C3H6O2  (cytosol)
   Genes: PAS_chr3_0744

14. (S)-malate:NAD+ oxidoreductase (decarboxylating)
   NAD+_C21H27N7O14P2 + (S)-Malate_C4H6O5 <=> NADH_C21H29N7O14P2 + H+_H + Pyruvate_C3H4O3 + CO2_CO2  (cytosol)
   Genes: PAS_chr3_0181

15. 2-oxo-acid carboxy-lyase (aldehyde-forming)
   Pyruvate_C3H4O3 <=> CO2_CO2 + Acetaldehyde_C2H4O  (cytosol)
   Genes: (PAS_chr3_0188) or (PAS_chr1-1_0394)

16. Pyruvate:carbon-dioxide ligase (ADP-forming)
   ATP_C10H16N5O13P3 + Pyruvate_C3H4O3 + CO2_CO2 => ADP_C10H15N5O10P2 + Orthophosphate_H3O4P + Oxaloacetate_C4H4O5  (cytosol)
   Genes: PAS_chr2-2_0024

17. ATP:oxaloacetate carboxy-lyase
   ATP_C10H16N5O13P3 + Oxaloacetate_C4H4O5 => ADP_C10H15N5O10P2 + Phosphoenolpyruvate_C3H5O6P + CO2_CO2  (cytosol)
   Genes: PAS_FragB_0061

18. Acetyl-CoA:carbon-dioxide ligase (ADP-forming)
   ATP_C10H16N5O13P3 + Acetyl-CoA_C23H38N7O17P3S + CO2_CO2 => ADP_C10H15N5O10P2 + Orthophosphate_H3O4P + Malonyl-CoA_C24H38N7O19P3S  (cytosol)
   Genes: PAS_chr1-4_0249

19. Acetaldehyde:NAD+ oxidoreductase
   H2O_H2O + NAD+_C21H27N7O14P2 + Acetaldehyde_C2H4O => NADH_C21H29N7O14P2 + H+_H + Acetate_C2H4O2  (cytosol)
   Genes: PAS_chr2-1_0453

20. Acetate:CoA ligase (AMP-forming)
   ATP_C10H16N5O13P3 + CoA_C21H36N7O16P3S + Acetate_C2H4O2 => Diphosphate_H4O7P2 + Acetyl-CoA_C23H38N7O17P3S + AMP_C10H14N5O7P  (cytosol)
   Genes: (PAS_chr3_0403) or (PAS_chr2-1_0767)

21. acetyl-CoA:3-methyl-2-oxobutanoate C-acetyltransferase
   H2O_H2O + Acetyl-CoA_C23H38N7O17P3S + 3-Methyl-2-oxobutanoic acid_C5H8O3 => CoA_C21H36N7O16P3S + (2S)-2-Isopropylmalate_C7H12O5  (cytosol)
   Genes: PAS_chr2-1_0415

22. Acetyl-CoA:carnitine O-acetyltransferase
   CoA_C21H36N7O16P3S + O-Acetylcarnitine_C9H17NO4 => Acetyl-CoA_C23H38N7O17P3S + Carnitine_C7H16NO3  (cytosol)
   Genes: (PAS_chr1-4_0074) or (PAS_chr3_0761)

23. acetyl-CoA:glyoxylate C-acetyltransferase (thioester-hydrolysing,
   H2O_H2O + Acetyl-CoA_C23H38N7O17P3S + Glyoxylate_C2H2O3 => CoA_C21H36N7O16P3S + (S)-Malate_C4H6O5  (cytosol)
   Genes: PAS_chr4_0191

24. Acetyl-CoA:acetyl-CoA C-acetyltransferase
   CoA_C21H36N7O16P3S + Acetoacetyl-CoA_C25H40N7O18P3S => 2 Acetyl-CoA_C23H38N7O17P3S  (cytosol)
   Genes: PAS_chr1-4_0304

25. Acetyl-CoA hydrolase
   H2O_H2O + Acetyl-CoA_C23H38N7O17P3S => CoA_C21H36N7O16P3S + Acetate_C2H4O2  (cytosol)
   Genes: PAS_chr3_0253

26. (S)-Lactate:ferricytochrome-c 2-oxidoreductase
   2 Ferricytochrome c_C42H44FeN8O8S2R4 + (S)-Lactate_C3H6O3 => 2 Ferrocytochrome c_C42H44FeN8O8S2R4 + Pyruvate_C3H4O3 + 2 H+_H  (mitochondrion)
   Genes: (PAS_chr3_0674) or (PAS_chr3_1021)

27. (S)-Lactate:ferricytochrome-c 2-oxidoreductase
   2 Ferricytochrome c_C42H44FeN8O8S2R4 + (R)-Lactate_C3H6O3 => 2 Ferrocytochrome c_C42H44FeN8O8S2R4 + Pyruvate_C3H4O3 + 2 H+_H  (mitochondrion)
   Genes: (PAS_chr3_0674) or (PAS_chr3_1021)

28. (R)-S-Lactoylglutathione hydrolase
   H2O_H2O + (R)-S-Lactoylglutathione_C13H21N3O8S => (R)-Lactate_C3H6O3 + Glutathione_C10H17N3O6S  (cytosol)
   Genes: PAS_chr3_0783

29. (S)-Lactate:ferricytochrome-c 2-oxidoreductase
   2 Ferricytochrome c_C42H44FeN8O8S2R4 [mitochondrion] + (R)-Lactate_C3H6O3 [cytosol] => 2 H+_H [cytosol] + Pyruvate_C3H4O3 [cytosol] + 2 Ferrocytochrome c_C42H44FeN8O8S2R4 [mitochondrion]
   Genes: (PAS_chr4_0272) or (PAS_chr4_0018)

30. (R)-S-Lactoylglutathione methylglyoxal-lyase (isomerizing)
   (R)-S-Lactoylglutathione_C13H21N3O8S <=> Glutathione_C10H17N3O6S + Methylglyoxal_C3H4O2  (cytosol)
   Genes: PAS_chr4_0842

31. Acetyl-CoA:acetyl-CoA C-acetyltransferase
   CoA_C21H36N7O16P3S + Acetoacetyl-CoA_C25H40N7O18P3S => 2 Acetyl-CoA_C23H38N7O17P3S  (peroxisome)

32. acetyl-CoA:glyoxylate C-acetyltransferase (thioester-hydrolysing,
   Acetyl-CoA_C23H38N7O17P3S + H2O_H2O + Glyoxylate_C2H2O3 => (S)-Malate_C4H6O5 + CoA_C21H36N7O16P3S  (peroxisome)
   Genes: PAS_chr4_0191

Genes: PAS_chr2-1_0472, PAS_chr3_0006, PAS_chr1-1_0357, PAS_chr4_0576, PAS_chr3_0744, PAS_chr3_0181, PAS_chr4_0272, PAS_chr4_0018, PAS_chr3_0674, PAS_chr3_1021, PAS_chr3_0987, PAS_chr4_0043, PAS_chr4_0470, PAS_chr2-1_0506, PAS_chr2-1_0453, PAS_chr1-1_0050, PAS_chr1-1_0202, PAS_chr1-4_0593, PAS_chr2-2_0294, PAS_chr2-1_0864, PAS_chr4_0228, PAS_chr2-2_0355, PAS_chr1-4_0074, PAS_chr3_0761, PAS_chr1-4_0304, PAS_chr2-1_0415, PAS_chr1-4_0421, PAS_chr1-1_0313, PAS_chr4_0191, PAS_chr3_0253, PAS_chr3_0783, PAS_chr3_0188, PAS_chr1-1_0394, PAS_FragB_0061, PAS_chr4_0842, PAS_chr3_0403, PAS_chr2-1_0767, PAS_chr2-2_0024, PAS_chr1-4_0249

Subsystem: Pyruvate metabolism